Organism: Camellia sinensis
Source: TeaCyc enzyme list, placed on PMN pathways by enzyme name (computationally predicted pathway/genome database)

Steps:
1. ATP + L-methionine + H2O => S-adenosyl-L-methionine + phosphate + diphosphate (EC 2.5.1.6)
   enzyme: methionine adenosyltransferase, encoded by CSS0041489, CSS0005939, CSS0008561, CSS0014929, CSS0016252, CSS0037881
   follows step 4
2. S-adenosyl-L-methionine + a demethylated methyl acceptor => S-adenosyl-L-homocysteine + a methylated methyl acceptor + H+ (EC 2.1.1)
   no enzyme is linked to this step in the database
3. S-adenosyl-L-homocysteine + H2O => L-homocysteine + adenosine (EC 3.3.1.1)
   enzyme: adenosylhomocysteinase, encoded by CSS0020289, CSS0009676, CSS0010641, CSS0031075, CSS0033871, CSS0038197
4. 5-methyltetrahydropteroyl tri-L-glutamate + L-homocysteine => tetrahydropteroyl tri-L-glutamate + L-methionine (EC 2.1.1.14)
   enzyme: cobalamin-independent homocysteine transmethylase, encoded by CSS0008913, CSS0010071, CSS0029437, CSS0030495, CSS0011872, CSS0011976, CSS0032049, CSS0049249

Genes (20): CSS0041489, CSS0005939, CSS0008561, CSS0014929, CSS0016252, CSS0037881, CSS0020289, CSS0009676, CSS0010641, CSS0031075, CSS0033871, CSS0038197, CSS0008913, CSS0010071, CSS0029437, CSS0030495, CSS0011872, CSS0011976, CSS0032049, CSS0049249

This is the pathway S-adenosyl-L-methionine cycle II

Identifier: PWY-5041
Synonyms: activated methyl cycle; SAM cycle
Pathway class: S-adenosyl-L-methionine Biosynthesis
Evidence in the reference record: computational

Summary (from the reference record of this pathway):
About 20% of methionine is used as a building block of proteins, and the rest of the methionine pool is converted to S-adenosyl-L-methionine (SAM) which is a methyl donor used for many cellular transmethylation reactions. Utilization of the methyl group of SAM is coupled by recycling of the homocysteinyl moiety and regeneration of methionine via the S-adenosyl-L-methionine cycle II (SAM cycle), also known as the activated methyl cycle. Within the SAM cycle, upon donating the methyl group, SAM is converted to S-adenosyl-L-homocysteine (SAH). SAH is then hydrolyzed to homocysteine by SAH hydrolase. The SAH hydrolase reaction is reversible and the equilibrium favors the synthesis of SAH not the hydrolysis of SAH. Thus removal of the hydrolysis products, homocysteine and adenosine, is critical to continual the SAM cycle, which is achieved by metabolizing homocysteine to methione via methione synthase. SAM is then regenerated from methionine to finish the cycle. The pathway is believed to occur universally in many organisms and is located in the cytosol[PMID 15024005]. The SAM cycle was shown to operate in young tea leaves where caffeine biosynthesis also occurs. The methyl group donated by SAM and the adenosine released from SAH were both incorporated to caffeine [PMID 11418110]. The methyl group is used in the three N-methylation steps of caffeine biosynthesis, whereas adenosine is one of the sources of the purine ring of caffeine.
